EMBL GEMs Sporomusa ovata DSM 2662: Exchange and demand reactions
Organism: Sporomusa ovata DSM 2662
217 reactions.

Boundary reactions, extracellular space, both ways: (S)-Propane-1,2-diol; D-Glucose; H2O; 1,3-Propanediol; 2',3'-Cyclic AMP; 2',3'-Cyclic CMP; 2',3'-Cyclic GMP; 2',3'-Cyclic UMP; 2,3-diaminopropionate; 2-Dehydro-D-gluconate; H+; 2 Hydroxymethyl phenol; 2-Phosphoglycolate; 3,4-Dihydroxybenzoate; L-Leucine; 3'-AMP; 3'-cmp; 3'-GMP; 3 Hydroxyphenylacetic acid; 3-Methylbutanoic acid; L-alanine-D-glutamate-meso-2,6-diaminoheptanedioate; 3'-UMP; 4-Hydroxybenzaldehyde; 4-Hydroxy-benzyl alcohol; 4-Hydroxybenzoate; 4-Hydroxyphenylacetaldehyde; L-Alanine; 4-Hydroxy-L-threonine; Chloride; L-alanine-D-glutamate-meso-2,6-diaminoheptanedioate-D-alanine; L-Arabinose; L Arabinitol; 4-Aminobutanoate; Acetaldehyde; Acetate; Choline; N-Acetylmuramate; N-Acetylneuraminate; Phosphate; Riboflavin; O-Acetyl-L-serine; Ammonium; Adenine; Agmatine; 2-Oxoglutarate; L-Malate; D-Alanyl-D-alanine; L-Asparagine; L-Cysteine; D-Alanine; L-Glutamine; Glycine; L-Serine; L-Threonine; L-Arginine; Cys-Gly; Maltose; N-Acetyl-D-glucosamine(anhydrous)N-Acetylmuramic acid; Fe3+; Arbutin; L-Lysine; Ornithine; L-Aspartate; L-Phenylalanine; Arsenite; Arsenate; Potassium; L-Proline; Beta-Alanine; Cellobiose; Methanol; Butanol; Butyrate (n-C4:0); Benzoate; Calcium; 1,5-Diaminopentane; N,N'-diacetylchitobiose; Magnesium; Mn2+; Co2+; Zinc; Succinate; Formate; Oxalate; CO2; P-Cresol; L-Carnitine; Cytosine; Cu2+; O2; L-Glutamate; Cytidine; Diacetyl; Decanoate (n-C10:0); 2-Dehydro-3-deoxy-D-gluconate; D-Lactate; Dimethyl sulfide; Dimethyl sulfoxide; D-Serine; D-Galacturonate; Ethanolamine; Ethanol; H2; Formaldehyde; Fe2+; Enterochelin; Fe-enterobactin; D-Fructose; Fumarate; Sn-Glycero-3-phosphocholine; Sn-Glycero-3-phosphoethanolamine; Glycerophosphoglycerol; Sn-Glycero-3-phospho-1-inositol; Glycerophosphoserine; L-Galactonate; D-Galactonate; D-Galactarate; Galactitol; D-Gluconate; D-Glucuronate; Glycerol 3-phosphate; Glycine betaine; Glycerol 2-phosphate; Glycolate; Glycerol; 4-Amino-4-deoxy-L-arabinose modified core oligosaccharide lipid A (G. metallireducens, variant 1); 4-Amino-4-deoxy-L-arabinose modified core oligosaccharide lipid A (G. metallireducens, variant 2); Guanosine; Hydrogen peroxide; Guanine; Hydrogen sulfide; 3-hydroxycinnamic acid; Protoheme; L-Histidine; L-Homoserine; 4-Hydroxyphenylacetate; 3-(3-hydroxy-phenyl)propionate; Hydroquinone; Hypoxanthine; Hexanoate (n-C6:0); Indole 3 acetaldehyde; L-Isoleucine; Indole; Myo-Inositol; KDO(2)-lipid IV(A); Lactose; L-alanine-L-glutamate; KDO(2)-lipid (A); Lipoate; L-Lactate.

Boundary reactions, extracellular space, both ways: D-Mannose; Two linked disacharide pentapeptide murein units (uncrosslinked, middle of chain); Two disacharide linked murein units, pentapeptide crosslinked tetrapeptide (A2pm->D-ala) (middle of chain); Three disacharide linked murein units (pentapeptide crosslinked tetrapeptide (A2pm->D-ala) tetrapeptide corsslinked tetrapeptide (A2pm->D-ala)) (middle of chain); Two disacharide linked murein units, tetrapeptide corsslinked tetrapeptide (A2pm->D-ala) (middle of chain); Three disacharide linked murein units (tetrapeptide crosslinked tetrapeptide (A2pm->D-ala) & tetrapeptide corsslinked tetrapeptide (A2pm->D-ala)) (middle of chain); Two linked disacharide pentapeptide and tetrapeptide murein units (uncrosslinked, middle of chain); Two linked disacharide tetrapeptide murein units (uncrosslinked, middle of chain); Two linked disacharide tetrapeptide and tripeptide murein units (uncrosslinked, middle of chain); Two linked disacharide pentapeptide and tripeptide murein units (uncrosslinked, middle of chain); Melibiose; L-Methionine; Molybdate; Undecaprenyl-diphospho-N-acetylmuramoyl-(N-acetylglucosamine)-L-ala-D-glu-meso-2,6-diaminopimeloyl-D-ala-D-ala; Nitrous oxide; Nicotinate; NMN; Nitrite; Nitrate; Nitric oxide; Uridine; Undecaprenyl diphosphate galactose-rhamnose-mannose-abequose-acetyl; Octanoate (n-C8:0); Phenylacetaldehyde; Phenylacetic acid; Phthiocerol dimycocerosate A (Mtb); (R)-Pantothenate; Propionate (n-C3:0); L-Prolinylglycine; Putrescine; Pyridoxamine; Pyridoxine; Pyruvate; Quinate; Sulfate; Urate; L-Tryptophan; L-Tyrosine; L-Valine; Raffinose; Spermidine; Urea; D-Ribose; Salmochelin-S4; Salicin; D-Sorbitol; Sulfite; Sulfur; Sucrose; D-tartrate; Tetrathionate; Thiamin; Thymidine; Trimethylamine; Trimethylamine N-oxide; Toluene; Trehalose; Thiosulfate; Tyramine; Uracil; Xanthine; Xanthosine.

Boundary reactions, cytosol, leaves the system: 4-Hydroxy-benzyl alcohol; 5'-deoxyribose; Bis-molybdopterin guanine dinucleotide; Lipoate (protein bound); Siroheme.